Cell cycle organisation > mitosis and meiosis > meiotic recombination > meiotic double strand break processing > regulatory protein for RAD50 nuclear import (PHS1)
Coffea canephora, MapMan bin assignment (PLAZA 5.0)

Identifier: 13.3.5.3.2
Parent bin: Cell cycle organisation > mitosis and meiosis > meiotic recombination > meiotic double strand break processing

Genes assigned to this bin (2):
- Cc11_g15560
- Cc04_g11830
